Organism: Thellungiella parvula
Source: PlantRegMap
Method: promoter motif matches that lie in conserved elements or pass the FunTFBS conservation filter

Targets with a functional binding site (FunTFBS) (19):
Tp1g31900, Tp1g38140, Tp2g00530, Tp2g12050, Tp2g12060, Tp2g16540, Tp2g29030, Tp2g29090, Tp3g05660, Tp4g13130, Tp4g13710, Tp5g09080, Tp5g31680, Tp6g08150, Tp6g22940, Tp6g33150, Tp7g00210, Tp7g08260, Tp7g22360

Targets with a motif in a conserved element (120):
Tp1g00130, Tp1g00520, Tp1g03020, Tp1g07190, Tp1g09580, Tp1g09900, Tp1g14320, Tp1g15780, Tp1g15900, Tp1g15920, Tp1g17530, Tp1g17550, Tp1g35740, Tp1g39060, Tp1g39070, Tp1g39480, Tp1g40350, Tp1g41030, Tp2g03890, Tp2g07460, Tp2g08340, Tp2g10850, Tp2g11830, Tp2g12890, Tp2g15290,
Tp2g18740, Tp2g20200, Tp2g21920, Tp2g22670, Tp2g25140, Tp2g27830, Tp2g27880, Tp2g28330, Tp2g28960, Tp3g01100, Tp3g02440, Tp3g04120, Tp3g07910, Tp3g08320, Tp3g09490, Tp3g09930, Tp3g10010, Tp3g11200, Tp3g15760, Tp3g16160, Tp3g19570, Tp3g23080, Tp3g23210, Tp3g23430, Tp3g23440,
Tp3g24040, Tp3g27060, Tp4g01300, Tp4g06450, Tp4g09380, Tp4g10710, Tp4g11060, Tp4g12180, Tp4g12470, Tp4g13000, Tp4g13230, Tp4g14170, Tp4g15060, Tp4g19230, Tp4g19400, Tp4g20350, Tp4g23470, Tp4g26240, Tp4g30070, Tp4g30080, Tp5g00330, Tp5g07110, Tp5g07470, Tp5g10670, Tp5g17510,
Tp5g21910, Tp5g21980, Tp5g23890, Tp5g25700, Tp5g30760, Tp5g30920, Tp5g33350, Tp5g33640, Tp5g35100, Tp6g05550, Tp6g09920, Tp6g15170, Tp6g18870, Tp6g19760, Tp6g19890, Tp6g20000, Tp6g21000, Tp6g21960, Tp6g22030, Tp6g22590, Tp6g24190, Tp6g24280, Tp6g28250, Tp6g32950, Tp6g33080,
Tp6g34520, Tp6g37560, Tp6g37650, Tp6g37660, Tp6g40180, Tp7g00130, Tp7g00870, Tp7g01720, Tp7g07560, Tp7g11880, Tp7g19200, Tp7g20470, Tp7g20910, Tp7g21840, Tp7g22210, Tp7g22390, Tp7g23890, Tp7g24740, Tp7g24750, Tp7g35440

Regulon: Tp5g29770 targets
